A KEGG organism pathway
Organism: Thauera aromatica (Prokaryotes > Bacteria > Betaproteobacteria > Thauera)
Genes are placed on KEGG's reference pathway by orthology. The organism may not use every step.
Only part of this genome's gene assignments is listed here.

Reaction sequence 1 (genes listed for only part of it)
(1) 5-Phospho-alpha-D-ribose 1-diphosphate <=> 1-(5-Phospho-D-ribosyl)-ATP. Reaction R01071.
(2) 1-(5-Phospho-D-ribosyl)-ATP => Phosphoribosyl-AMP. 1-(5-Phospho-D-ribosyl)-ATP + H2O <=> Phosphoribosyl-AMP + Diphosphate (R04035, EC 3.6.1.31). Catalysed by phosphoribosyl-ATP pyrophosphohydrolase: Tharo_0642.
(3) Phosphoribosyl-AMP => 5-(5-Phospho-D-ribosylaminoformimino)-1-(5-phosphoribosyl)-imidazole-4-carboxamide. Reaction R04037.
(4) 5-(5-Phospho-D-ribosylaminoformimino)-1-(5-phosphoribosyl)-imidazole-4-carboxamide <=> N-(5'-Phospho-D-1'-ribulosylformimino)-5-amino-1-(5''-phospho-D-ribosyl)-4-imidazolecarboxamide (R04640, EC 5.3.1.16). Catalysed by phosphoribosylformimino-5-aminoimidazole carboxamide ribotide isomerase: Tharo_0639.
(5) N-(5'-Phospho-D-1'-ribulosylformimino)-5-amino-1-(5''-phospho-D-ribosyl)-4-imidazolecarboxamide => D-erythro-1-(Imidazol-4-yl)glycerol 3-phosphate. Reaction R04558.
(6) D-erythro-1-(Imidazol-4-yl)glycerol 3-phosphate => 3-(Imidazol-4-yl)-2-oxopropyl phosphate. Reaction R03457.
(7) 3-(Imidazol-4-yl)-2-oxopropyl phosphate <=> L-Histidinol phosphate. L-Histidinol phosphate + 2-Oxoglutarate <=> 3-(Imidazol-4-yl)-2-oxopropyl phosphate + L-Glutamate (R03243, EC 2.6.1.9). Catalysed by histidinol-phosphate aminotransferase: Tharo_0636, Tharo_1427.
(8) L-Histidinol phosphate => L-Histidinol. Reaction R03013.
(9) L-Histidinol => L-Histidinal. L-Histidinol + NAD+ <=> L-Histidinal + NADH + H+ (R03012, EC 1.1.1.23). Catalysed by histidinol dehydrogenase: Tharo_0635.
(10) L-Histidinal => L-Histidine. L-Histidinal + H2O + NAD+ <=> L-Histidine + NADH + H+ (R01163, EC 1.1.1.23). Catalysed by histidinol dehydrogenase: Tharo_0635.

Further reactions
* Urocanate => 4-Imidazolone-5-propanoate. 4-Imidazolone-5-propanoate <=> Urocanate + H2O (R02914, EC 4.2.1.49). Catalysed by urocanate hydratase: Tharo_1407.
* N-Formimino-L-glutamate => L-Glutamate. N-Formimino-L-glutamate + H2O <=> L-Glutamate + Formamide (R02285, EC 3.5.3.8). Catalysed by formiminoglutamase: Tharo_1409.
* L-Glutamate + L-Cysteine => gamma-L-Glutamyl-L-cysteine. ATP + L-Glutamate + L-Cysteine <=> ADP + Orthophosphate + gamma-L-Glutamyl-L-cysteine (R00894, EC 6.3.2.2). Catalysed by glutamate---cysteine ligase: Tharo_3126.

The pathway described above: Histidine metabolism - Thauera aromatica
KEGG pathway tak00340
Class: Metabolism > Amino acid metabolism

Modules complete in this genome
* Histidine biosynthesis, PRPP => histidine (M00026)
* Histidine degradation, histidine => N-formiminoglutamate => glutamate (M00045)
